A KEGG organism pathway
Organism: Mustela lutreola (European mink) (Eukaryotes > Animals > Mammals > Carnivora)
The steps and any description are KEGG's general ones. This genome's genes are matched to them by orthology.

[Interactions and regulation (reference wiring, genes placed by orthology)]
The complex of EEA1 + RAB5A group (RAB5A, RAB5B, RAB5C, 131813200 [RAB5B]) binds PIK3C3.
The complex of DYNC1H1 group (DYNC1H1, DYNC2H1, DYNC1I2, DYNC1I1, DYNC1LI2, DYNC1LI1) + RAB7A/RAB7B + RILP binds the complex of TUBAL3 group (TUBAL3, TUBA8, 131810812 [TUBA], 131811241 [TUBA], 131814751 [TUBA], 131819705 [TUBA], 131824412 [TUBA], 131827429 [TUBA], 131838804 [TUBA], 131838805 [TUBA], 131838806 [TUBA]) + TUBB1 group (TUBB1, TUBB6, TUBB4B, TUBB3, TUBB4A, TUBB, TUBB2A, 131834464 [TUBB], 131835737 [TUBB]).
TUBAL3 group binds TUBB1 group.

[Genes]
PIK3C3 (131811092): phosphatidylinositol 3-kinase catalytic subunit type 3 isoform X1 [K00914; EC 2.7.1.137]
PIKFYVE (131827509): 1-phosphatidylinositol 3-phosphate 5-kinase isoform X1 [K00921; EC 2.7.1.150]
PIK3CD (131809015): phosphatidylinositol 4,5-bisphosphate 3-kinase catalytic subunit delta isoform isoform X1 [K00922; EC 2.7.1.153]
PIK3CB (131824589): phosphatidylinositol 4,5-bisphosphate 3-kinase catalytic subunit beta isoform isoform X1 [K00922; EC 2.7.1.153]
PIK3CA (131824847): phosphatidylinositol 4,5-bisphosphate 3-kinase catalytic subunit alpha isoform [K00922; EC 2.7.1.153]
ALPL (131809404): alkaline phosphatase, tissue-nonspecific isozyme isoform X1 [K01077; EC 3.1.3.1]
131827331: intestinal-type alkaline phosphatase-like [K01077; EC 3.1.3.1]
CTSG (131835329): cathepsin G [K01319; EC 3.4.21.20]
131825709: neutrophil elastase-like [K01327; EC 3.4.21.37]
CTSB (131833738): cathepsin B [K01363; EC 3.4.22.1]
131812148: procathepsin L-like [K01365; EC 3.4.22.15]
131812454: procathepsin L-like isoform X1 [K01365; EC 3.4.22.15]
131812673: procathepsin L-like isoform X1 [K01365; EC 3.4.22.15]
CTSV (131812746): cathepsin L2 [K01365; EC 3.4.22.15]
131812843: procathepsin L-like [K01365; EC 3.4.22.15]
CTSS (131809393): cathepsin S [K01368; EC 3.4.22.27]
CTSK (131810361): cathepsin K [K01371; EC 3.4.22.38]
CTSD (131817810): cathepsin D [K01379; EC 3.4.23.5]
MMP8 (131834632): matrix metalloproteinase-8 (neutrophil collagenase) [K01402; EC 3.4.24.34]
MMP9 (131807533): matrix metalloproteinase-9 isoform X1 [K01403; EC 3.4.24.35]
DNM1 (131812916): dynamin-1 isoform X1 [K01528; EC 3.6.5.5]
DNM3 (131815273): dynamin-3 isoform X1 [K01528; EC 3.6.5.5]
ATP6V1H (131826836): V-type proton ATPase subunit H isoform X1 [K02144]
ATP6V1A (131825119): V-type proton ATPase catalytic subunit A [K02145; EC 7.1.2.2]
ATP6V0D1 (131818035): V-type proton ATPase subunit d 1 [K02146]
ATP6V0D2 (131826638): V-type proton ATPase subunit d 2 [K02146]
ATP6V1B2 (131834353): V-type proton ATPase subunit B, brain isoform [K02147]
ATP6V1B1 (131840276): V-type proton ATPase subunit B, kidney isoform [K02147]
ATP6V1C2 (131807372): V-type proton ATPase subunit C 2 isoform X1 [K02148]
ATP6V1C1 (131826522): V-type proton ATPase subunit C 1 [K02148]
131817394: V-type proton ATPase subunit D-like [K02149]
ATP6V1D (131836706): V-type proton ATPase subunit D [K02149]
ATP6V1E2 (131807827): V-type proton ATPase subunit E 2 [K02150]
131838093: V-type proton ATPase subunit E 1-like [K02150]
ATP6V1E1 (131838350): V-type proton ATPase subunit E 1 [K02150]
ATP6V1F (131829739): V-type proton ATPase subunit F [K02151]
ATP6V1G1 (131812238): V-type proton ATPase subunit G 1 [K02152]
ATP6V1G3 (131814993): V-type proton ATPase subunit G 3 isoform X1 [K02152]
ATP6V1G2 (131834377): V-type proton ATPase subunit G 2 isoform X1 [K02152]
131828851: V-type proton ATPase subunit e 1-like [K02153]
ATP6V0E2 (131829923): V-type proton ATPase subunit e 2 [K02153]
ATP6V0E1 (131831921): V-type proton ATPase subunit e 1 [K02153]
ATP6V0A2 (131811120): V-type proton ATPase 116 kDa subunit a 2 isoform X1 [K02154]
TCIRG1 (131816703): V-type proton ATPase 116 kDa subunit a 3 [K02154]
ATP6V0A1 (131816803): V-type proton ATPase 116 kDa subunit a 1 isoform X1 [K02154]
ATP6V0A4 (131829819): V-type proton ATPase 116 kDa subunit a 4 [K02154]
ATP6V0C (131819670): V-type proton ATPase 16 kDa proteolipid subunit c [K02155]
PIK3R3 (131810162): phosphatidylinositol 3-kinase regulatory subunit gamma isoform X1 [K02649]
PIK3R2 (131823754): phosphatidylinositol 3-kinase regulatory subunit beta [K02649]
PIK3R1 (131832309): phosphatidylinositol 3-kinase regulatory subunit alpha isoform X1 [K02649]
ATP6V0B (131808820): V-type proton ATPase 21 kDa proteolipid subunit c'' [K03661]
ATP6AP1 (131821119): V-type proton ATPase subunit S1 [K03662]
C3 (131823371): complement C3 [K03990]
MBL2 (131828765): mannose-binding lectin [K03991]
CR1 (131814397): complement receptor type 1 isoform X1 [K04011]
CD14 (131832147): monocyte differentiation antigen CD14 [K04391]
RAC1 (131819826): ras-related C3 botulinum toxin substrate 1 isoform X1 [K04392]
DCTN1 (131840318): dynactin subunit 1 isoform X1 [K04648]
THBS3 (131814941): thrombospondin-3 isoform X1 [K04659]
COMP (131823781): cartilage oligomeric matrix protein [K04659]
THBS4 (131832403): thrombospondin-4 [K04659]
THBS2 (131833342): thrombospondin-2 [K04659]
CFTR (131829662): cystic fibrosis transmembrane conductance regulator isoform X1 [K05031; EC 5.6.1.6]
TLR1 (131824882): toll-like receptor 1 [K05398]
TAP1 (131834271): ATP-binding cassette, subfamily B (MDR/TAP), member 2 [K05653; EC 7.4.2.14]
TAP2 (131834272): ATP-binding cassette, subfamily B (MDR/TAP), member 3 [K05654; EC 7.4.2.14]
ACTG1 (131816144): actin, cytoplasmic 2 [K05692]
ACTB (131820100): actin, cytoplasmic 1 [K05692]
ITGB1 (131838306): integrin beta-1 [K05719]
SYK (131813239): tyrosine-protein kinase SYK isoform X1 [K05855; EC 2.7.10.2]
CD36 (131829307): platelet glycoprotein 4 [K06259]
ITGAM (131819539): integrin alpha-M isoform X1 [K06461]
131814889: low affinity immunoglobulin gamma Fc receptor III [K06463]
ITGB2 (131825470): integrin beta-2 [K06464]
ITGA2 (131831727): integrin alpha-2 [K06481]
ITGA5 (131838659): integrin alpha-5 isoform X1 [K06484]
ITGAV (131826998): integrin alpha-V [K06487]
ITGB3 (131816001): integrin beta-3 [K06493]
CD63 (131838632): CD63 antigen [K06497]
FCGR1A (131809831): high affinity immunoglobulin gamma Fc receptor I [K06498]
LAMP1 (131814125): lysosome-associated membrane glycoprotein 1 isoform X1 [K06528]
LAMP2 (131821138): lysosome-associated membrane glycoprotein 2 isoform X1 [K06528]
MSR1 (131820353): macrophage scavenger receptor 1 [K06558]
MRC2 (131815593): C-type mannose receptor 2 isoform X1 [K06560]
PLA2R1 (131827178): secretory phospholipase A2 receptor isoform X1 [K06560]
MRC1 (131838219): macrophage mannose receptor 1 [K06560]
CD209 (131823434): CD209 antigen isoform X1 [K06563]
ITGB5 (131824645): integrin beta-5 isoform X1 [K06588]
131832674: H-2 class I histocompatibility antigen, Q10 alpha chain-like isoform X1 [K06751]
131833285: patr class I histocompatibility antigen, alpha chain E-like [K06751]
131834381: DLA class I histocompatibility antigen, A9/A9 alpha chain-like isoform X1 [K06751]
131834384: DLA class I histocompatibility antigen, A9/A9 alpha chain-like isoform X1 [K06751]
131834396: HLA class I histocompatibility antigen, alpha chain G-like isoform X1 [K06751]
131830546: LOW QUALITY PROTEIN: SLA class II histocompatibility antigen, DQ haplotype D alpha chain-like [K06752]
131833234: LOW QUALITY PROTEIN: HLA class II histocompatibility antigen, DP alpha 1 chain [K06752]
131834264: HLA class II histocompatibility antigen, DP beta 1 chain-like [K06752]
131834265: HLA class II histocompatibility antigen, DO alpha chain isoform X1 [K06752]
131834269: HLA class II histocompatibility antigen, DM alpha chain isoform X1 [K06752]
131834270: HLA class II histocompatibility antigen, DM beta chain isoform X1 [K06752]
131834274: HLA class II histocompatibility antigen, DO beta chain [K06752]
131834279: HLA class II histocompatibility antigen, DQ beta 2 chain-like isoform X1 [K06752]
131834280: HLA class II histocompatibility antigen, DQ beta 1 chain-like isoform X1 [K06752]
131834281: HLA class II histocompatibility antigen, DQ alpha 2 chain-like [K06752]
131834282: SLA class II histocompatibility antigen, DQ haplotype D alpha chain-like [K06752]
131834285: DLA class II histocompatibility antigen, DR-1 beta chain-like isoform X1 [K06752]
131834286: HLA class II histocompatibility antigen, DR alpha chain [K06752]
131834287: LOW QUALITY PROTEIN: HLA class II histocompatibility antigen, DR alpha chain [K06752]
SEC61G (131829151): protein transport protein Sec61 subunit gamma [K07342]
131810812: tubulin alpha-3 chain [K07374]
131811241: tubulin alpha-3 chain-like [K07374]
131814751: tubulin alpha-8 chain isoform X1 [K07374]
131819705: tubulin alpha-1B chain-like [K07374]
131824412: tubulin alpha-1A chain-like [K07374]
131827429: tubulin alpha-4A chain [K07374]
TUBAL3 (131838055): LOW QUALITY PROTEIN: tubulin alpha chain-like 3 [K07374]
TUBA8 (131838335): tubulin alpha-8 chain isoform X1 [K07374]
131838804: tubulin alpha-1B chain isoform X1 [K07374]
131838805: tubulin alpha-1A chain [K07374]
131838806: tubulin alpha-1C chain isoform X1 [K07374]
TUBB1 (131807671): tubulin beta-1 chain isoform X1 [K07375]
TUBB6 (131811842): tubulin beta-6 chain isoform X1 [K07375]
TUBB4B (131812304): tubulin beta-4B chain [K07375]
TUBB3 (131818429): tubulin beta-3 chain [K07375]
TUBB4A (131823379): tubulin beta-4A chain [K07375]
TUBB (131834412): tubulin beta chain [K07375]
TUBB2A (131834463): tubulin beta-2A chain [K07375]
131834464: tubulin beta-2B chain [K07375]
131835737: tubulin beta chain [K07375]
RAC2 (131839444): ras-related C3 botulinum toxin substrate 2 isoform X1 [K07860]
RAB27A (131835835): Ras-related protein Rab-27A [K07885]
RAB27B (131810829): ras-related protein Rab-27B isoform X1 [K07886]
RAB5A (131824499): ras-related protein Rab-5A [K07887]
131813200: ras-related protein Rab-5B [K07888]
RAB5B (131838623): ras-related protein Rab-5B [K07888]
RAB5C (131816225): ras-related protein Rab-5C [K07889]
RAB7A (131824289): ras-related protein Rab-7a [K07897; EC 3.6.5.2]
RAB7B (131814840): ras-related protein Rab-7b [K07898]
131818096: cytochrome b-245, alpha polypeptide [K08009]
NCF2 (131815168): neutrophil cytosolic factor 2 [K08010]
NCF1 (131819646): neutrophil cytosol factor 1 [K08011]
NCF4 (131839428): neutrophil cytosolic factor 4 [K08012]
CANX (131832649): calnexin [K08054]
CALR (131823596): calreticulin [K08057]
PIK3R4 (131824530): phosphoinositide 3-kinase regulatory subunit 4 [K08333; EC 2.7.11.1]
BECN2 (131815214): beclin-2 [K08334]
BECN1 (131816325): beclin-1 isoform X1 [K08334]
ATG12 (131832603): ubiquitin-like protein ATG12 [K08336]
ATG7 (131824226): ubiquitin-like modifier-activating enzyme ATG7 isoform X1 [K08337]
ATG5 (131833557): autophagy protein 5 isoform X1 [K08339]
GABARAP (131815738): gamma-aminobutyric acid receptor-associated protein [K08341]
GABARAPL2 (131818699): gamma-aminobutyric acid receptor-associated protein-like 2 [K08341]
GABARAPL1 (131839055): gamma-aminobutyric acid receptor-associated protein-like 1 [K08341]
ATG4C (131809260): cysteine protease ATG4C [K08342; EC 3.4.22.-]
ATG4A (131820790): cysteine protease ATG4A isoform X1 [K08342; EC 3.4.22.-]
ATG4D (131823524): cysteine protease ATG4D [K08342; EC 3.4.22.-]
ATG4B (131827238): LOW QUALITY PROTEIN: cysteine protease ATG4B [K08342; EC 3.4.22.-]
ATG3 (131825135): ubiquitin-like-conjugating enzyme ATG3 isoform X1 [K08343]
131828077: ubiquitin-like-conjugating enzyme ATG3 [K08343]
131832326: LOW QUALITY PROTEIN: ubiquitin-like-conjugating enzyme ATG3 [K08343]
STX7 (131833789): syntaxin-7 [K08488]
STX18 (131826320): syntaxin 18 [K08492]
SNAP23 (131836173): synaptosomal-associated protein 23 [K08508]
131818634: uncharacterized protein LOC131818634 isoform X1 [K08515]
VAMP7 (131821443): vesicle-associated membrane protein 7 [K08515]
131839884: vesicle-associated membrane protein 7-like [K08515]
SEC22B (131809458): vesicle transport protein SEC22 [K08517]
OLR1 (131839057): oxidised low-density lipoprotein receptor 1 [K08763]
SEC61B (131812499): protein transport protein Sec61 subunit beta [K09481]
COLEC12 (131811024): collectin sub-family member 12 [K10062]
131828764: pulmonary surfactant-associated protein A-like [K10067]
SFTPD (131828762): pulmonary surfactant-associated protein D [K10068]
CLEC7A (131839058): C-type lectin domain family 7 member A isoform X1 [K10074]
M6PR (131839083): cation-dependent mannose-6-phosphate receptor isoform X1 [K10089]
TLR2 (131831467): toll-like receptor 2 [K10159]
TLR4 (131812598): toll-like receptor 4 isoform X1 [K10160]
TLR6 (131824848): toll-like receptor 6 isoform X1 [K10169]
DYNC1H1 (131837000): cytoplasmic dynein 1 heavy chain 1 [K10413]
DYNC2H1 (131834725): dynein cytoplasmic 2 heavy chain [K10414]
DYNC1I2 (131827102): dynein cytoplasmic 1 intermediate chain [K10415]
DYNC1I1 (131829407): dynein cytoplasmic 1 intermediate chain [K10415]
DYNC1LI2 (131817925): dynein cytoplasmic 1 light intermediate chain [K10416]
DYNC1LI1 (131824447): dynein cytoplasmic 1 light intermediate chain [K10416]
DYNC2LI1 (131808534): dynein cytoplasmic 2 light intermediate chain [K10417]
131825794: dynein cytoplasmic 2 light intermediate chain [K10417]
DYNLL1 (131811813): dynein light chain LC8-type [K10418]
DYNLL2 (131815912): dynein light chain LC8-type [K10418]
DYNLRB1 (131807817): dynein light chain roadblock-type [K10419]
DYNLRB2 (131818434): dynein light chain roadblock-type [K10419]
DYNLT3 (131821575): dynein light chain Tctex-type 1/3 [K10420]
DYNLT1 (131833418): dynein light chain Tctex-type 1/3 [K10420]
DCTN2 (131838556): dynactin subunit 2 [K10424]
DCTN3 (131812342): dynactin subunit 3 isoform X1 [K10425]
DCTN4 (131831779): dynactin subunit 4 isoform X1 [K10426]
DCTN5 (131819984): dynactin subunit 5 [K10427]
DCTN6 (131820430): dynactin subunit 6 [K10428]
MAP1LC3A (131807814): microtubule-associated proteins 1A/1B light chain 3A [K10435]
MAP1LC3C (131814292): microtubule-associated proteins 1A/1B light chain 3C [K10435]
MAP1LC3B (131818770): microtubule-associated proteins 1A/1B light chain 3B [K10435]
MPO (131816606): myeloperoxidase [K10789; EC 1.11.2.2]
SEC61A1 (131824301): protein transport protein Sec61 subunit alpha [K10956]
SEC61A2 (131838284): protein transport protein Sec61 subunit alpha [K10956]
ANPEP (131835601): aminopeptidase N isoform X1 [K11140; EC 3.4.11.2]
HGS (131816874): hepatocyte growth factor-regulated tyrosine kinase substrate isoform X1 [K12182]
EEA1 (131839260): early endosome antigen 1 isoform X1 [K12478]
131814734: low affinity immunoglobulin gamma Fc region receptor II-like isoform X1 [K12560]
NOS1 (131811917): nitric oxide synthase 1 isoform X1 [K13240; EC 1.14.13.39]
STX4 (131819529): syntaxin-4 isoform X1 [K13502]
VAMP2 (131817058): vesicle-associated membrane protein 2 [K13504]
VAMP3 (131809610): vesicle-associated membrane protein 3 [K13505]
STX12 (131809250): syntaxin-12 [K13813]
CORO1A (131820127): coronin-1A [K13882]
RILP (131815820): Rab-interacting lysosomal protein [K13883]
MARCO (131826930): macrophage receptor with collagenous structure [K13884]
SCARB1 (131810877): scavenger receptor class B member 1 isoform X1 [K13885]
131837932: lysozyme C, milk isozyme [K13915; EC 3.2.1.17]
LYZ (131839143): lysozyme C [K13915; EC 3.2.1.17]
ALB (131823259): albumin [K16141]
ACTR1B (131808563): beta-centractin isoform X1 [K16575]
ACTR1A (131828499): alpha-centractin [K16575]
ACTR10 (131836617): actin-related protein 10 [K16576]
THBS1 (131836095): thrombospondin-1 [K16857]
LTF (131823853): lactotransferrin [K17283; EC 3.4.21.-]
ATG16L1 (131827318): autophagy-related protein 16-1 isoform X1 [K17890]
RUBCN (131824653): run domain Beclin-1-interacting and cysteine-rich domain-containing protein isoform X1 [K19330]
RABGEF1 (131819855): Rab5 GDP/GTP exchange factor [K20131]
OSBPL2 (131807356): oxysterol-binding protein-related protein 1/2 [K20174]
OSBPL1A (131811693): oxysterol-binding protein-related protein 1/2 [K20174]
VPS11 (131836915): vacuolar protein sorting-associated protein 11 homolog [K20179]
VPS16 (131807966): vacuolar protein sorting-associated protein 16 homolog [K20180]
VPS18 (131836130): vacuolar protein sorting-associated protein 18 homolog [K20181]
VPS33A (131811908): vacuolar protein sorting-associated protein 33A isoform X1 [K20182]
VPS39 (131836161): vam6/Vps39-like protein [K20183]
VPS41 (131829125): vacuolar protein sorting-associated protein 41 homolog isoform X1 [K20184]
MON1B (131817963): vacuolar fusion protein MON1 [K20195]
MON1A (131823948): vacuolar fusion protein MON1 [K20195]
ATG16L2 (131807753): protein Atg16l2 isoform X1 [K20868]
LCN2 (131812918): lipocalin 2 [K21129]
UVRAG (131840527): UV radiation resistance-associated gene protein isoform X1 [K21249]
CYBB (131821380): NADPH oxidase 2 [K21421; EC 1.-.-.-]
HVCN1 (131811821): voltage-gated hydrogen channel 1 [K22644]
DNM2 (131823530): dynamin-2 isoform X1 [K23484; EC 3.6.5.5]
131807666: bactericidal permeability-increasing protein [K25374]
TIMD4 (131831825): T-cell immunoglobulin and mucin domain-containing protein 4 [K26936]
CCZ1 (131819215): vacuolar fusion protein CCZ1, animal type [K27045]
GAPVD1 (131813230): GTPase-activating protein and VPS9 domain-containing protein 1 [K27566]

This pathway is Phagosome - Mustela lutreola (European mink).
KEGG pathway mlk04145
Class: Cellular Processes > Transport and catabolism
